Organism: Schrenkiella parvula
Source: MapMan bin assignment (PLAZA 5.0)

Genes assigned to this bin (7):
Sp1g18630, Sp1g38050, Sp2g30710, Sp3g30850, Sp5g26260, Sp5g31680, Sp5g31690

MapMan bin: Phytohormone action > auxin > transport > auxin efflux transporter (PILS)
Identifier: 11.2.4.2
Parent bin: Phytohormone action > auxin > transport
